LPS lipid A biosynthesis in Sediminivirga luteola

Class: Bacterial outer membrane biogenesis. Proteins placed by automatic annotation (unreviewed entries).

Member: UDP-N-acetylglucosamine diphosphorylase (EC 2.7.7.23); glucosamine-1-phosphate N-acetyltransferase (EC 2.3.1.157). Genes: glmU (GCM10011333_22860, A0A8J2TZ32)
  N-acetyl-alpha-D-glucosamine 1-phosphate + UTP + H(+) = UDP-N-acetyl-alpha-D-glucosamine + diphosphate [RHEA:13509]
  alpha-D-glucosamine 1-phosphate + acetyl-CoA = N-acetyl-alpha-D-glucosamine 1-phosphate + CoA + H(+) [RHEA:13725]
